Pathway: Glutathione metabolism - Mycobacterium branderi
KEGG pathway mbrd00480
Organism: Mycobacterium branderi (Prokaryotes > Bacteria > Actinomycetota > Mycobacterium)
Genes are placed on KEGG's reference pathway by orthology. The organism may not use every step.
Class: Metabolism > Metabolism of other amino acids

Reactions
  L-Glutamate => gamma-L-Glutamyl-L-cysteine. ATP + L-Glutamate + L-Cysteine <=> ADP + Orthophosphate + gamma-L-Glutamyl-L-cysteine (R00894, EC 6.3.2.2). Catalysed by glutamate---cysteine ligase: egtA (MBRA_18280); glutamate---cysteine ligase / carboxylate-amine ligase: MBRA_52810, MBRA_10160.
  5-Oxoproline => L-Glutamate. ATP + 5-Oxoproline + 2 H2O <=> ADP + Orthophosphate + L-Glutamate (R00251, EC 3.5.2.9). Catalysed by 5-oxoprolinase (ATP-hydrolysing) subunit A: MBRA_19900.
  Glutathione => Glutathione disulfide. Hydrogen peroxide + 2 Glutathione <=> Glutathione disulfide + 2 H2O (R00274, EC 1.11.1.9). Catalysed by glutathione peroxidase: MBRA_21880.
  Glutathione => Cys-Gly + L-Glutamate. Glutathione + H2O <=> Cys-Gly + L-Glutamate (R00494, EC 3.4.19.13). Catalysed by gamma-glutamyltranspeptidase / glutathione hydrolase: ggtA (MBRA_21710).
  Cys-Gly => Glycine + L-Cysteine. Cys-Gly + H2O <=> L-Cysteine + Glycine (R00899, EC 3.4.11.1, 3.4.11.2). Catalysed by leucyl aminopeptidase: pepA_2 (MBRA_36080); aminopeptidase N: pepN (MBRA_33390).
  Glutathione + L-Amino acid => (5-L-Glutamyl)-L-amino acid + Cys-Gly. Glutathione + L-Amino acid <=> Cys-Gly + (5-L-Glutamyl)-L-amino acid (R01262, EC 2.3.2.2). Catalysed by gamma-glutamyltranspeptidase / glutathione hydrolase: ggtA.
  R-S-Glutathione => R-S-Cysteinylglycine + L-Glutamate. R-S-Glutathione + H2O <=> R-S-Cysteinylglycine + L-Glutamate (R03916, EC 2.3.2.2). Catalysed by gamma-glutamyltranspeptidase / glutathione hydrolase: ggtA.
  R-S-Cysteinylglycine => S-Substituted L-cysteine + Glycine. R-S-Cysteinylglycine + H2O <=> S-Substituted L-cysteine + Glycine (R04951, EC 3.4.11.1, 3.4.11.2). Catalysed by leucyl aminopeptidase: pepA_2; aminopeptidase N: pepN.
  NADP+ => NADPH. Isocitrate + NADP+ <=> 2-Oxoglutarate + CO2 + NADPH + H+ (R00267, EC 1.1.1.42). Catalysed by isocitrate dehydrogenase: icd (MBRA_04630), icd2_1 (MBRA_04640), icd2_2 (MBRA_25070).
  NADP+ => NADPH. 6-Phospho-D-gluconate + NADP+ <=> D-Ribulose 5-phosphate + CO2 + NADPH + H+ (R01528, EC 1.1.1.44). Catalysed by 6-phosphogluconate dehydrogenase: gnd1 (MBRA_39420), gnd2 (MBRA_27610).
  NADP+ => NADPH. beta-D-Glucose 6-phosphate + NADP+ <=> D-Glucono-1,5-lactone 6-phosphate + NADPH + H+ (R02736, EC 1.1.1.363, 1.1.1.49). Catalysed by glucose-6-phosphate 1-dehydrogenase: zwf (MBRA_42510), zwf2 (MBRA_42740), zwf1 (MBRA_27600).
  Putrescine => Spermidine. S-Adenosylmethioninamine + Putrescine <=> 5'-Methylthioadenosine + Spermidine (R01920, EC 2.5.1.16). Catalysed by spermidine synthase: MBRA_26620.
  Cadaverine => Aminopropylcadaverine. S-Adenosylmethioninamine + Cadaverine <=> 5'-Methylthioadenosine + Aminopropylcadaverine (R08359, EC 2.5.1.16). Catalysed by spermidine synthase: MBRA_26620.
